Paracoccus marcusii MBLB0836

Carbohydrate-active enzymes of this genome, by CAZy family (locus or protein name [GenBank protein]).
Taxonomy ID: 59779
Lineage: cellular organisms; Bacteria; Pseudomonadati; Pseudomonadota; Alphaproteobacteria; Rhodobacterales; Paracoccaceae; Paracoccus
Glycoside Hydrolases (GH) in 22 proteins; GlycosylTransferases (GT) in 43 proteins; Carbohydrate Esterases (CE) in 3 proteins; Carbohydrate-Binding Modules (CBM) in 4 proteins

GH1 (1): PRL19_08550 [WDA11369.1]
GH3 (1): PRL19_07650 [WDA14112.1]
GH13 (3): PRL19_05525 [WDA13714.1]; PRL19_04995 [WDA13614.1]; PRL19_05500 [WDA14186.1]
GH16 (1): PRL19_06520 [WDA13904.1]
GH23 (4): PRL19_11435 [WDA11903.1]; PRL19_07235 [WDA14037.1]; PRL19_06290 [WDA13861.1]; PRL19_11430 [WDA11902.1]
GH25 (1): PRL19_00370 [WDA12755.1]
GH103 (1): PRL19_05750 [WDA13756.1]
GH108 (1): PRL19_13365 [WDA12259.1]
GH186 (1): PRL19_08285 [WDA11322.1]
GH188 (1): PRL19_02665 [WDA14157.1]
GHnc (4): PRL19_12085 [WDA12025.1]; PRL19_08730 [WDA11404.1]; PRL19_03460 [WDA13324.1]; PRL19_10255 [WDA11679.1]
GT1 (1): PRL19_14885 [WDA12545.1]
GT2 (8): PRL19_09635 [WDA11563.1]; PRL19_04745 [WDA13564.1]; PRL19_05175 [WDA13648.1]; PRL19_05970 [WDA13798.1]; PRL19_08280 (MdoH) [WDA11321.1]; PRL19_00285 [WDA12738.1]; PRL19_04715 [WDA13558.1]; PRL19_03240 [WDA13286.1]
GT4 (9): PRL19_03280 (GlF) [WDA13294.1]; PRL19_08485 [WDA11357.1]; PRL19_14895 [WDA12547.1]; PRL19_09830 [WDA11600.1]; PRL19_14425 [WDA12459.1]; PRL19_03285 [WDA13295.1]; PRL19_04225 [WDA13465.1]; PRL19_04740 [WDA13563.1]; PRL19_14890 [WDA12546.1]
GT4+GH1 (1): PRL19_03295 [WDA13297.1]
GT4+GT2+GT4 (1): PRL19_10300 [WDA11688.1]
GT5 (1): PRL19_05515 (GlgA) [WDA13712.1]
GT8 (1): PRL19_00380 [WDA12757.1]
GT14 (2): PRL19_03885 [WDA13400.1]; PRL19_07500 [WDA14086.1]
GT19 (1): PRL19_12875 (LpxB) [WDA12169.1]
GT20 (1): PRL19_05440 [WDA13699.1]
GT28 (1): PRL19_10415 (MurG) [WDA11711.1]
GT30 (2): PRL19_02330 [WDA13119.1]; PRL19_08305 [WDA11326.1]
GT35 (1): PRL19_05530 [WDA13715.1]
GT51 (4): PRL19_06630 [WDA13925.1]; PRL19_11735 [WDA11961.1]; PRL19_03125 (MtgA) [WDA13266.1]; PRL19_05160 [WDA13645.1]
GT107+GT107 (1): PRL19_09275 [WDA14221.1]
GT119 (2): PRL19_07785 (RodA) [WDA14138.1]; PRL19_10410 (FtsW) [WDA11710.1]
GTnc (5): PRL19_09285 [WDA11508.1]; PRL19_03895 [WDA13402.1]; PRL19_06105 [WDA13825.1]; PRL19_04775 [WDA13570.1]; PRL19_03890 [WDA13401.1]
CE4 (1): PRL19_14160 (PuuE) [WDA12410.1]
CE9 (1): PRL19_03170 (NagA) [WDA13272.1]
CE11 (1): PRL19_10460 (LpxC) [WDA11720.1]
CBM48+GH13 (2): PRL19_05520 (GlgX) [WDA13713.1]; PRL19_05505 (GlgB) [WDA13710.1]
CBM50 (1): PRL19_02790 (LysM) [WDA13205.1]
CBM50+CBM50 (1): PRL19_08330 [WDA11330.1]